Predicted complex IGF2-IGFBP2
Organism: Homo sapiens
Complex Portal accession: CPX-25144

Components:
IGF2 (Insulin-like growth factor 2, UniProt P01344)
IGFBP2 (Insulin-like growth factor-binding protein 2, UniProt P18065)

hu.MAP: huMAP3_00005.1
Evidence: machine learning method evidence used in automatic assertion (ECO:0008004)